Organism: Paludibacter propionicigenes WB4, genome GCF_000183135.1 (Bacteroidota); 5 of 6 orthologous groups of one pathway present.

- GdhA, Glutamate dehydrogenase (COG0334; EC 1.4.1.2;EC 1.4.1.4): PALPR_RS00965 (WP_013443721.1, 444 aa)
- GltB1, Glutamate synthase domain 1 (COG0067; EC 1.4.1.13): PALPR_RS05505 (WP_013444622.1, 1510 aa)
- GltB2, Glutamate synthase domain 2 (COG0069; EC 1.4.1.13): PALPR_RS05505 (WP_013444622.1, 1510 aa)
- GltB3, Glutamate synthase domain 3 (COG0070; EC 1.4.1.13): PALPR_RS05505 (WP_013444622.1, 1510 aa)
- GltD, NADPH-dependent glutamate synthase small chain (COG0493; EC 1.4.1.13): PALPR_RS05510 (WP_013444623.1, 470 aa), PALPR_RS14000 (WP_013446311.1, 486 aa)
Not found in this genome: GlnA (COG0174)

Pathway or system: Glutamine biosynthesis.
